DUMP biosynthesis in Prauserella muralis

Class: Pyrimidine metabolism. Proteins placed by automatic annotation (unreviewed entries).

Sub-pathway: dUMP from dCTP
Step 1 of 1: dCTP deaminase (dUMP-forming) (EC 3.5.4.30). Genes: dcd (BAY60_03955, A0A2V4BCC3)
  dCTP + 2 H2O = dUMP + NH4(+) + diphosphate [RHEA:19205]

Sub-pathway: dUMP from dCTP (dUTP route)
Step 2 of 2: dUTP diphosphatase (EC 3.6.1.23). Genes: dut (BAY60_17630, A0A2V4B2D2)
  dUTP + H2O = dUMP + diphosphate + H(+) [RHEA:10248]
